# Nutrient uptake > metal homeostasis > iron > iron storage

Organism: Selaginella moellendorffii
Source: MapMan bin assignment (PLAZA 5.0)

Nutrient uptake > metal homeostasis > iron > iron storage > non-haem ferritin (2):
SMO364G0867 SMO353G0395

Nutrient uptake > metal homeostasis > iron > iron storage > iron transporter (PIC) (1):
SMO118G0560

Nutrient uptake > metal homeostasis > iron > iron storage > iron transporter (VIT) (1):
SMO169G0175

Identifier: 25.4.2.4
Parent bin: Nutrient uptake > metal homeostasis > iron
Child terms with annotated genes: Nutrient uptake > metal homeostasis > iron > iron storage > non-haem ferritin (2); Nutrient uptake > metal homeostasis > iron > iron storage > iron transporter (PIC) (1); Nutrient uptake > metal homeostasis > iron > iron storage > iron transporter (VIT) (1)
